One subsystem of Aeromonas_bestiarum_S9_bc9_testmultiplegenomes (TheMEMOLab/SalmonMicrobialGenomeAtlas_SMGA), a genome-scale metabolic model of Aeromonas bestiarum: 18 reactions and 6 genes.

1. Hydrolysis of L-alanyl-L-aspartate
   L-alanyl-L-aspartate + Water ⇌ L-alanine + L-aspartate  (cytosol)
   Genes: Aeromonas_bestiarum_S9_bc9__testmultiplegenomes.RAST.CDS.2449 or Aeromonas_bestiarum_S9_bc9__testmultiplegenomes.RAST.CDS.1853 or Aeromonas_bestiarum_S9_bc9__testmultiplegenomes.RAST.CDS.1325 or Aeromonas_bestiarum_S9_bc9__testmultiplegenomes.RAST.CDS.4283 or Aeromonas_bestiarum_S9_bc9__testmultiplegenomes.RAST.CDS.1853 or (Aeromonas_bestiarum_S9_bc9__testmultiplegenomes.RAST.CDS.1766 or Aeromonas_bestiarum_S9_bc9__testmultiplegenomes.RAST.CDS.1765)

2. Hydrolysis of L-alanyl-L-glutamine
   L-alanyl-L-glutamine + Water ⇌ L-alanine + L-glutamine  (cytosol)
   Genes: Aeromonas_bestiarum_S9_bc9__testmultiplegenomes.RAST.CDS.2449 or Aeromonas_bestiarum_S9_bc9__testmultiplegenomes.RAST.CDS.1853 or Aeromonas_bestiarum_S9_bc9__testmultiplegenomes.RAST.CDS.1325 or Aeromonas_bestiarum_S9_bc9__testmultiplegenomes.RAST.CDS.4283 or Aeromonas_bestiarum_S9_bc9__testmultiplegenomes.RAST.CDS.1853 or (Aeromonas_bestiarum_S9_bc9__testmultiplegenomes.RAST.CDS.1766 or Aeromonas_bestiarum_S9_bc9__testmultiplegenomes.RAST.CDS.1765)

3. Hydrolysis of L-alanyl-L-glutamate
   L-alanyl-L-glutamate + Water ⇌ L-alanine + L-glutamate  (cytosol)
   Genes: Aeromonas_bestiarum_S9_bc9__testmultiplegenomes.RAST.CDS.2449 or Aeromonas_bestiarum_S9_bc9__testmultiplegenomes.RAST.CDS.1853 or Aeromonas_bestiarum_S9_bc9__testmultiplegenomes.RAST.CDS.1325 or Aeromonas_bestiarum_S9_bc9__testmultiplegenomes.RAST.CDS.4283 or Aeromonas_bestiarum_S9_bc9__testmultiplegenomes.RAST.CDS.1853 or (Aeromonas_bestiarum_S9_bc9__testmultiplegenomes.RAST.CDS.1766 or Aeromonas_bestiarum_S9_bc9__testmultiplegenomes.RAST.CDS.1765)

4. Hydrolysis of L-alanylglycine
   L-alanylglycine + Water ⇌ L-alanine + Glycine  (cytosol)
   Genes: Aeromonas_bestiarum_S9_bc9__testmultiplegenomes.RAST.CDS.2449 or Aeromonas_bestiarum_S9_bc9__testmultiplegenomes.RAST.CDS.1853 or Aeromonas_bestiarum_S9_bc9__testmultiplegenomes.RAST.CDS.1325 or Aeromonas_bestiarum_S9_bc9__testmultiplegenomes.RAST.CDS.4283 or Aeromonas_bestiarum_S9_bc9__testmultiplegenomes.RAST.CDS.1853 or (Aeromonas_bestiarum_S9_bc9__testmultiplegenomes.RAST.CDS.1766 or Aeromonas_bestiarum_S9_bc9__testmultiplegenomes.RAST.CDS.1765)

5. Hydrolysis of L-alanyl-L-histidine
   L-alanyl-L-histidine + Water ⇌ L-alanine + L-histidine  (cytosol)
   Genes: Aeromonas_bestiarum_S9_bc9__testmultiplegenomes.RAST.CDS.2449 or Aeromonas_bestiarum_S9_bc9__testmultiplegenomes.RAST.CDS.1853 or Aeromonas_bestiarum_S9_bc9__testmultiplegenomes.RAST.CDS.1325 or Aeromonas_bestiarum_S9_bc9__testmultiplegenomes.RAST.CDS.4283 or Aeromonas_bestiarum_S9_bc9__testmultiplegenomes.RAST.CDS.1853 or (Aeromonas_bestiarum_S9_bc9__testmultiplegenomes.RAST.CDS.1766 or Aeromonas_bestiarum_S9_bc9__testmultiplegenomes.RAST.CDS.1765)

6. Hydrolysis of L-alanyl-L-leucine
   L-alanyl-L-leucine + Water ⇌ L-alanine + L-leucine  (cytosol)
   Genes: Aeromonas_bestiarum_S9_bc9__testmultiplegenomes.RAST.CDS.2449 or Aeromonas_bestiarum_S9_bc9__testmultiplegenomes.RAST.CDS.1853 or Aeromonas_bestiarum_S9_bc9__testmultiplegenomes.RAST.CDS.1325 or Aeromonas_bestiarum_S9_bc9__testmultiplegenomes.RAST.CDS.4283 or Aeromonas_bestiarum_S9_bc9__testmultiplegenomes.RAST.CDS.1853 or (Aeromonas_bestiarum_S9_bc9__testmultiplegenomes.RAST.CDS.1765 or Aeromonas_bestiarum_S9_bc9__testmultiplegenomes.RAST.CDS.1766)

7. Hydrolysis of L-alanyl-L-threonine
   L-alanyl-L-threonine + Water ⇌ L-alanine + L-threonine  (cytosol)
   Genes: Aeromonas_bestiarum_S9_bc9__testmultiplegenomes.RAST.CDS.2449 or Aeromonas_bestiarum_S9_bc9__testmultiplegenomes.RAST.CDS.1853 or Aeromonas_bestiarum_S9_bc9__testmultiplegenomes.RAST.CDS.1325 or Aeromonas_bestiarum_S9_bc9__testmultiplegenomes.RAST.CDS.4283 or Aeromonas_bestiarum_S9_bc9__testmultiplegenomes.RAST.CDS.1853 or (Aeromonas_bestiarum_S9_bc9__testmultiplegenomes.RAST.CDS.1766 or Aeromonas_bestiarum_S9_bc9__testmultiplegenomes.RAST.CDS.1765)

8. Hydrolysis of L-methionyl-L-alanine
   Water + L-methionyl-L-alanine ⇌ L-alanine + L-methionine  (cytosol)
   Genes: Aeromonas_bestiarum_S9_bc9__testmultiplegenomes.RAST.CDS.2449 or Aeromonas_bestiarum_S9_bc9__testmultiplegenomes.RAST.CDS.1853 or Aeromonas_bestiarum_S9_bc9__testmultiplegenomes.RAST.CDS.1325 or Aeromonas_bestiarum_S9_bc9__testmultiplegenomes.RAST.CDS.4283 or Aeromonas_bestiarum_S9_bc9__testmultiplegenomes.RAST.CDS.1853 or (Aeromonas_bestiarum_S9_bc9__testmultiplegenomes.RAST.CDS.1766 or Aeromonas_bestiarum_S9_bc9__testmultiplegenomes.RAST.CDS.1765)

9. Hydrolysis of Glycyl-L-methionine
   Glycyl-L-methionine + Water ⇌ Glycine + L-methionine  (cytosol)
   Genes: Aeromonas_bestiarum_S9_bc9__testmultiplegenomes.RAST.CDS.2449 or Aeromonas_bestiarum_S9_bc9__testmultiplegenomes.RAST.CDS.1853 or Aeromonas_bestiarum_S9_bc9__testmultiplegenomes.RAST.CDS.1325 or Aeromonas_bestiarum_S9_bc9__testmultiplegenomes.RAST.CDS.4283 or Aeromonas_bestiarum_S9_bc9__testmultiplegenomes.RAST.CDS.1853 or (Aeromonas_bestiarum_S9_bc9__testmultiplegenomes.RAST.CDS.1766 or Aeromonas_bestiarum_S9_bc9__testmultiplegenomes.RAST.CDS.1765)

10. Hydrolysis of Glycyl-L-asparagine
   Glycyl-L-asparagine + Water ⇌ L-asparagine + Glycine  (cytosol)
   Genes: Aeromonas_bestiarum_S9_bc9__testmultiplegenomes.RAST.CDS.2449 or Aeromonas_bestiarum_S9_bc9__testmultiplegenomes.RAST.CDS.1853 or Aeromonas_bestiarum_S9_bc9__testmultiplegenomes.RAST.CDS.1325 or Aeromonas_bestiarum_S9_bc9__testmultiplegenomes.RAST.CDS.4283 or Aeromonas_bestiarum_S9_bc9__testmultiplegenomes.RAST.CDS.1853 or (Aeromonas_bestiarum_S9_bc9__testmultiplegenomes.RAST.CDS.1765 or Aeromonas_bestiarum_S9_bc9__testmultiplegenomes.RAST.CDS.1766)

11. Hydrolysis of Glycyl-L-aspartate
   Glycyl-L-aspartate + Water ⇌ L-aspartate + Glycine  (cytosol)
   Genes: Aeromonas_bestiarum_S9_bc9__testmultiplegenomes.RAST.CDS.2449 or Aeromonas_bestiarum_S9_bc9__testmultiplegenomes.RAST.CDS.1853 or Aeromonas_bestiarum_S9_bc9__testmultiplegenomes.RAST.CDS.1325 or Aeromonas_bestiarum_S9_bc9__testmultiplegenomes.RAST.CDS.4283 or Aeromonas_bestiarum_S9_bc9__testmultiplegenomes.RAST.CDS.1853 or (Aeromonas_bestiarum_S9_bc9__testmultiplegenomes.RAST.CDS.1766 or Aeromonas_bestiarum_S9_bc9__testmultiplegenomes.RAST.CDS.1765)

12. Hydrolysis of Glycyl-L-glutamine
   Glycyl-L-glutamine + Water ⇌ L-glutamine + Glycine  (cytosol)
   Genes: Aeromonas_bestiarum_S9_bc9__testmultiplegenomes.RAST.CDS.2449 or Aeromonas_bestiarum_S9_bc9__testmultiplegenomes.RAST.CDS.1853 or Aeromonas_bestiarum_S9_bc9__testmultiplegenomes.RAST.CDS.1325 or Aeromonas_bestiarum_S9_bc9__testmultiplegenomes.RAST.CDS.4283 or Aeromonas_bestiarum_S9_bc9__testmultiplegenomes.RAST.CDS.1853 or (Aeromonas_bestiarum_S9_bc9__testmultiplegenomes.RAST.CDS.1766 or Aeromonas_bestiarum_S9_bc9__testmultiplegenomes.RAST.CDS.1765)

13. Hydrolysis of Glycyl-L-glutamate
   Glycyl-L-glutamate + Water ⇌ L-glutamate + Glycine  (cytosol)
   Genes: Aeromonas_bestiarum_S9_bc9__testmultiplegenomes.RAST.CDS.2449 or Aeromonas_bestiarum_S9_bc9__testmultiplegenomes.RAST.CDS.1853 or Aeromonas_bestiarum_S9_bc9__testmultiplegenomes.RAST.CDS.1325 or Aeromonas_bestiarum_S9_bc9__testmultiplegenomes.RAST.CDS.4283 or Aeromonas_bestiarum_S9_bc9__testmultiplegenomes.RAST.CDS.1853 or (Aeromonas_bestiarum_S9_bc9__testmultiplegenomes.RAST.CDS.1766 or Aeromonas_bestiarum_S9_bc9__testmultiplegenomes.RAST.CDS.1765)

14. Hydrolysis of Glycylleucine, EC 3.4.11.2
   Glycylleucine + Water ⇌ Glycine + L-leucine  (cytosol)
   Genes: Aeromonas_bestiarum_S9_bc9__testmultiplegenomes.RAST.CDS.2449 or Aeromonas_bestiarum_S9_bc9__testmultiplegenomes.RAST.CDS.1853 or Aeromonas_bestiarum_S9_bc9__testmultiplegenomes.RAST.CDS.1325 or Aeromonas_bestiarum_S9_bc9__testmultiplegenomes.RAST.CDS.4283 or Aeromonas_bestiarum_S9_bc9__testmultiplegenomes.RAST.CDS.1853 or (Aeromonas_bestiarum_S9_bc9__testmultiplegenomes.RAST.CDS.1765 or Aeromonas_bestiarum_S9_bc9__testmultiplegenomes.RAST.CDS.1766)

15. Hydrolysis of Glycylphenylalanine, EC 3.4.11.2, 3.4.13
   Glycylphenylalanine + Water ⇌ Glycine + L-phenylalanine  (cytosol)
   Genes: Aeromonas_bestiarum_S9_bc9__testmultiplegenomes.RAST.CDS.2449 or Aeromonas_bestiarum_S9_bc9__testmultiplegenomes.RAST.CDS.1853 or Aeromonas_bestiarum_S9_bc9__testmultiplegenomes.RAST.CDS.1325 or Aeromonas_bestiarum_S9_bc9__testmultiplegenomes.RAST.CDS.4283 or Aeromonas_bestiarum_S9_bc9__testmultiplegenomes.RAST.CDS.1853 or (Aeromonas_bestiarum_S9_bc9__testmultiplegenomes.RAST.CDS.1765 or Aeromonas_bestiarum_S9_bc9__testmultiplegenomes.RAST.CDS.1766)

16. Hydrolysis of Prolylglycine, EC 3.4.13.18
   Glycylproline + Water ⇌ Glycine + L-proline  (cytosol)
   Genes: Aeromonas_bestiarum_S9_bc9__testmultiplegenomes.RAST.CDS.2449 or Aeromonas_bestiarum_S9_bc9__testmultiplegenomes.RAST.CDS.1853 or Aeromonas_bestiarum_S9_bc9__testmultiplegenomes.RAST.CDS.1325 or Aeromonas_bestiarum_S9_bc9__testmultiplegenomes.RAST.CDS.4283 or Aeromonas_bestiarum_S9_bc9__testmultiplegenomes.RAST.CDS.1853 or (Aeromonas_bestiarum_S9_bc9__testmultiplegenomes.RAST.CDS.1765 or Aeromonas_bestiarum_S9_bc9__testmultiplegenomes.RAST.CDS.1766)

17. Hydrolysis of Glycyl-L-tyrosine
   Glycyl-L-tyrosine + Water ⇌ Glycine + L-tyrosine  (cytosol)
   Genes: Aeromonas_bestiarum_S9_bc9__testmultiplegenomes.RAST.CDS.2449 or Aeromonas_bestiarum_S9_bc9__testmultiplegenomes.RAST.CDS.1853 or Aeromonas_bestiarum_S9_bc9__testmultiplegenomes.RAST.CDS.1325 or Aeromonas_bestiarum_S9_bc9__testmultiplegenomes.RAST.CDS.4283 or Aeromonas_bestiarum_S9_bc9__testmultiplegenomes.RAST.CDS.1853 or (Aeromonas_bestiarum_S9_bc9__testmultiplegenomes.RAST.CDS.1766 or Aeromonas_bestiarum_S9_bc9__testmultiplegenomes.RAST.CDS.1765)

18. Gly-Cys aminopeptidase
   Gly-Cys + Water → L-cysteine + Glycine  (cytosol)
   Genes: Aeromonas_bestiarum_S9_bc9__testmultiplegenomes.RAST.CDS.2449 or Aeromonas_bestiarum_S9_bc9__testmultiplegenomes.RAST.CDS.1853 or Aeromonas_bestiarum_S9_bc9__testmultiplegenomes.RAST.CDS.1325 or Aeromonas_bestiarum_S9_bc9__testmultiplegenomes.RAST.CDS.4283 or Aeromonas_bestiarum_S9_bc9__testmultiplegenomes.RAST.CDS.1853 or (Aeromonas_bestiarum_S9_bc9__testmultiplegenomes.RAST.CDS.1766 or Aeromonas_bestiarum_S9_bc9__testmultiplegenomes.RAST.CDS.1765)

Genes: Aeromonas_bestiarum_S9_bc9__testmultiplegenomes.RAST.CDS.2449, Aeromonas_bestiarum_S9_bc9__testmultiplegenomes.RAST.CDS.1853, Aeromonas_bestiarum_S9_bc9__testmultiplegenomes.RAST.CDS.1325, Aeromonas_bestiarum_S9_bc9__testmultiplegenomes.RAST.CDS.4283, Aeromonas_bestiarum_S9_bc9__testmultiplegenomes.RAST.CDS.1766, Aeromonas_bestiarum_S9_bc9__testmultiplegenomes.RAST.CDS.1765

Subsystem: Peptide metabolism